Ligand: RAE1
Organism: Ovis aries

Receptors in cell-cell communication lists:
KLRK1: listed by ConnectomeDB2025; inferred from the human pair; PMID 10894171